Clusters of the STRING functional association network
Organism: Cucumis sativus
Each line gives the genes, then the name.

Csa_7G374620, Csa_4G287030, Csa_4G288080, Csa_2G023900, Csa_2G023890, Csa_2G027440 -> Linoleic acid metabolism
Csa_7G063995, Csa_5G098480, Csa_5G622450, Csa_5G644020, Csa_4G653450, Csa_2G395815 -> NADH:flavin oxidoreductase/NADH oxidase, N-terminal, and Allene oxide cyclase
Csa_7G037620, Csa_7G037625, Csa_7G341240, Csa_7G448120, Csa_6G046230, Csa_6G093640, Csa_6G022370, Csa_6G418660, Csa_6G524000, Csa_6G490190, Csa_5G315360, Csa_5G608320, Csa_5G605000, Csa_4G296240, Csa_4G293110, Csa_4G629480, Csa_3G039300, Csa_2G037240, Csa_2G361860, Csa_1G020890, Csa_1G039900 -> Mixed, incl. CYC/TB1, R domain, and Meristem initiation
Csa_7G037620, Csa_7G037625, Csa_7G448120, Csa_6G046230, Csa_6G093640, Csa_6G418660, Csa_6G524000, Csa_5G608320, Csa_5G605000, Csa_4G293110, Csa_4G629480, Csa_3G039300, Csa_2G037240, Csa_2G361860, Csa_1G020890, Csa_1G039900 -> Mixed, incl. CYC/TB1, R domain, and Meristem initiation
Csa_7G037625, Csa_6G524000, Csa_5G608320, Csa_5G605000, Csa_2G037240, Csa_1G020890 -> CYC/TB1, R domain, and FLC EXPRESSOR/FLX-like
Csa_6G093640, Csa_4G293110, Csa_4G629480, Csa_3G039300, Csa_2G361860, Csa_1G039900 -> Mixed, incl. Meristem initiation, and Transcription factor bHLH95-like, basic helix-loop-helix domain
Csa_7G341240, Csa_6G022370, Csa_6G490190, Csa_5G315360, Csa_4G296240 -> Mixed, incl. MADF domain, and Oxygen-evolving enhancer protein 3
Csa_5G583350, Csa_3G305660, Csa_3G305640, Csa_3G307170, Csa_3G307160, Csa_1G015810 -> TATA-binding protein-associated factor Mot1, and Negative cofactor 2 complex
Csa_7G025200, Csa_7G044210, Csa_4G664290, Csa_3G165630, Csa_2G263850 -> Eukaryotic homologues of bacterial periplasmic substrate binding proteins., and Water channel activity
Csa_7G394000, Csa_6G006810, Csa_7G397030, Csa_7G360030, Csa_6G076780, Csa_6G080310, Csa_6G013890, Csa_6G046300, Csa_6G398200, Csa_6G419500, Csa_6G398210, Csa_6G518020, Csa_6G495070, Csa_4G050820, Csa_4G015740, Csa_4G304810, Csa_4G332100, Csa_4G416980, Csa_4G437530, Csa_4G642510, Csa_4G621200, Csa_4G296260, Csa_4G556180, Csa_4G645300, Csa_3G116640, Csa_3G750910, Csa_3G171040, Csa_3G651860, Csa_3G829230, Csa_2G010170, Csa_2G270850, Csa_2G292230, Csa_2G432230, Csa_2G258670, Csa_1G023620, Csa_2G352360, Csa_2G361750, Csa_1G045900, Csa_1G070620, Csa_1G533600, Csa_1G269910, Csa_1G359460, Csa_1G445885, Csa_1G690210, Csa_1G537370, Csa_1G589660 -> Mostly uncharacterized, incl. Growth-regulating factor, and Ovate protein family
Csa_7G394000, Csa_6G006810, Csa_7G397030, Csa_6G076780, Csa_6G080310, Csa_6G013890, Csa_6G046300, Csa_6G398200, Csa_6G398210, Csa_6G495070, Csa_4G050820, Csa_4G015740, Csa_4G304810, Csa_4G332100, Csa_4G416980, Csa_4G642510, Csa_4G621200, Csa_4G296260, Csa_4G556180, Csa_4G645300, Csa_3G750910, Csa_3G171040, Csa_3G829230, Csa_2G270850, Csa_2G432230, Csa_2G258670, Csa_2G361750, Csa_1G045900, Csa_1G070620, Csa_1G269910, Csa_1G359460, Csa_1G445885, Csa_1G690210, Csa_1G537370, Csa_1G589660 -> Mostly uncharacterized, incl. Ovate protein family, and Receptor-like protein RLP12/44/30/35
Csa_7G394000, Csa_7G397030, Csa_6G076780, Csa_6G080310, Csa_6G046300, Csa_6G398200, Csa_6G398210, Csa_6G495070, Csa_4G050820, Csa_4G304810, Csa_4G332100, Csa_4G416980, Csa_4G621200, Csa_4G296260, Csa_4G556180, Csa_3G750910, Csa_3G171040, Csa_3G829230, Csa_2G270850, Csa_2G432230, Csa_2G258670, Csa_2G361750, Csa_1G045900, Csa_1G070620, Csa_1G359460, Csa_1G445885, Csa_1G537370, Csa_1G589660 -> Mostly uncharacterized, incl. Ovate protein family, and Receptor-like protein RLP12/44/30/35
Csa_7G394000, Csa_6G076780, Csa_6G080310, Csa_6G046300, Csa_6G398200, Csa_6G398210, Csa_6G495070, Csa_4G050820, Csa_4G332100, Csa_4G416980, Csa_4G621200, Csa_4G296260, Csa_4G556180, Csa_3G750910, Csa_3G829230, Csa_2G432230, Csa_2G258670, Csa_2G361750, Csa_1G045900, Csa_1G070620, Csa_1G359460, Csa_1G589660 -> Mostly uncharacterized, incl. Ovate protein family, and Receptor-like protein RLP12/44/30/35
Csa_7G394000, Csa_6G080310, Csa_6G046300, Csa_6G398200, Csa_4G050820, Csa_4G332100, Csa_4G416980, Csa_3G750910, Csa_2G258670, Csa_1G045900, Csa_1G070620, Csa_1G359460, Csa_1G589660 -> Mostly uncharacterized, incl. DNA-binding domain, and Receptor-like protein RLP12/44/30/35
Csa_6G046300, Csa_4G332100, Csa_3G750910, Csa_2G258670, Csa_1G045900, Csa_1G589660 -> Mixed, incl. DNA-binding domain, and Protein of unknown function DUF868, plant
Csa_7G394000, Csa_6G080310, Csa_6G398200, Csa_4G050820, Csa_1G070620, Csa_1G359460 -> Mixed, incl. Receptor-like protein RLP12/44/30/35, and Protein of unknown function DUF1191
Csa_5G544050, Csa_5G564290, Csa_5G239140, Csa_2G000040, Csa_1G042100, Csa_1G042950, Csa_1G574860, RDR1, Csa_1G005580, Csa_2G381730 -> RNA-directed RNA polymerase, and DDX18/Has1, DEAD-box helicase domain
Csa_6G076780, Csa_6G398210, Csa_6G495070, Csa_4G296260, Csa_4G556180 -> Mixed, incl. BTB/POZ domain, and Domain of unknown function DUF668
Csa_7G397030, Csa_4G304810, Csa_3G171040, Csa_2G270850, Csa_1G445885, Csa_1G537370 -> Mixed, incl. CG-1 DNA-binding domain, and Branched-chain amino acid transmembrane transporter activity
Csa_2G000040, Csa_1G042950, Csa_1G574860, Csa_1G005580, Csa_2G381730 -> RNA-directed RNA polymerase, and Domain of unknown function DUF4217
Csa_6G006810, Csa_6G013890, Csa_4G015740, Csa_4G645300, Csa_1G269910 -> Mixed, incl. Regulation of cytokine production, and FAR1 DNA-binding domain
Csa_7G360030, Csa_6G419500, Csa_6G518020, Csa_4G437530, Csa_3G116640, Csa_3G651860, Csa_2G010170, Csa_2G292230, Csa_1G023620, Csa_2G352360, Csa_1G533600 -> Mostly uncharacterized, incl. SS18 family, and Flowering
Csa_7G360030, Csa_3G116640, Csa_2G292230, Csa_1G023620, Csa_2G352360 -> Mixed, incl. VQ motif-containing protein 8/17/18/20/21/25, and Neprosin activation peptide
Csa_7G070830, Csa_7G433380, Csa_6G425710, Csa_2G271480, Csa_1G386590, Csa_1G165730 -> Mixed, incl. Megasporogenesis, and Alpha/beta hydrolase fold
Csa_7G074880, Csa_7G073570, Csa_6G067360, Csa_6G125240, Csa_7G452370, Csa_6G110860, Csa_6G000110, Csa_6G008720, Csa_6G363590, Csa_6G124120, Csa_6G095330, Csa_6G499740, Csa_6G383530, Csa_6G493310, Csa_6G492310, Csa_5G223020, Csa_5G374730, Csa_5G603910, Csa_5G434550, Csa_5G623800, Csa_4G006040, Csa_4G453650, Csa_4G456680, Csa_4G650220, Csa_4G457180, Csa_4G515040, Csa_3G017090, Csa_4G454150, Csa_4G455680, Csa_4G631580, Csa_4G652100, Csa_3G198490, Csa_3G088930, Csa_3G150830, Csa_3G165610, Csa_3G444610, Csa_3G178550, Csa_3G604110, Csa_3G431430, PP2C2, Csa_3G902310, Csa_3G827360, Csa_3G776860, Csa_2G081190, Csa_2G357210, Csa_2G373410, Csa_1G006300, Csa_2G236620, Csa_2G286490, Csa_2G350290, Csa_1G267770, Csa_1G524760, Csa_1G572420, Csa_1G574880 -> Mixed, incl. Phosphoprotein, and GH3 family
Csa_7G074880, Csa_7G073570, Csa_6G125240, Csa_6G000110, Csa_6G008720, Csa_6G363590, Csa_6G124120, Csa_6G499740, Csa_6G383530, Csa_6G493310, Csa_6G492310, Csa_5G223020, Csa_5G374730, Csa_5G603910, Csa_5G434550, Csa_5G623800, Csa_4G453650, Csa_4G456680, Csa_4G457180, Csa_4G515040, Csa_3G017090, Csa_4G454150, Csa_4G455680, Csa_4G631580, Csa_4G652100, Csa_3G198490, Csa_3G088930, Csa_3G178550, Csa_3G604110, Csa_3G431430, PP2C2, Csa_3G902310, Csa_3G827360, Csa_3G776860, Csa_2G081190, Csa_2G357210, Csa_1G006300, Csa_2G236620, Csa_2G286490, Csa_1G524760, Csa_1G574880 -> Mixed, incl. GH3 family, and Two-component response regulator ARR-like
Csa_7G074880, Csa_7G073570, Csa_6G125240, Csa_6G000110, Csa_6G008720, Csa_6G363590, Csa_6G499740, Csa_6G383530, Csa_6G493310, Csa_6G492310, Csa_5G223020, Csa_5G603910, Csa_5G434550, Csa_4G453650, Csa_4G456680, Csa_4G457180, Csa_4G515040, Csa_3G017090, Csa_4G454150, Csa_4G455680, Csa_4G631580, Csa_4G652100, Csa_3G198490, Csa_3G088930, Csa_3G178550, Csa_3G604110, Csa_3G431430, PP2C2, Csa_3G902310, Csa_3G776860, Csa_2G357210, Csa_1G006300, Csa_2G236620, Csa_2G286490, Csa_1G524760, Csa_1G574880 -> Plant hormone signal transduction
Csa_7G074880, Csa_7G073570, Csa_6G000110, Csa_6G008720, Csa_6G363590, Csa_6G499740, Csa_6G493310, Csa_6G492310, Csa_5G603910, Csa_4G453650, Csa_4G456680, Csa_4G457180, Csa_4G515040, Csa_3G017090, Csa_4G454150, Csa_4G455680, Csa_4G631580, Csa_3G178550, Csa_3G604110, PP2C2, Csa_3G902310, Csa_3G776860, Csa_2G357210, Csa_1G006300, Csa_2G236620, Csa_2G286490, Csa_1G524760, Csa_1G574880 -> Mixed, incl. PPM-type phosphatase, divalent cation binding, and Plant bZIP transcription factors
Csa_7G074880, Csa_6G000110, Csa_6G008720, Csa_6G363590, Csa_6G499740, Csa_6G493310, Csa_4G453650, Csa_4G457180, Csa_4G515040, Csa_3G017090, Csa_4G454150, Csa_4G631580, Csa_3G178550, Csa_3G604110, PP2C2, Csa_3G902310, Csa_3G776860, Csa_1G006300, Csa_2G236620, Csa_2G286490, Csa_1G524760, Csa_1G574880 -> PPM-type phosphatase, divalent cation binding, and MAPK signaling pathway - plant
Csa_7G074880, Csa_6G008720, Csa_6G363590, Csa_6G499740, Csa_4G453650, Csa_4G515040, Csa_3G178550, PP2C2, Csa_3G902310, Csa_3G776860, Csa_2G236620, Csa_2G286490, Csa_1G524760, Csa_1G574880 -> Mixed, incl. PPM-type phosphatase, divalent cation binding, and Polyketide cyclase / dehydrase and lipid transport
Csa_7G074880, Csa_6G008720, Csa_6G363590, Csa_4G453650, PP2C2, Csa_3G902310, Csa_2G236620 -> Mixed, incl. Peptidyl-threonine dephosphorylation, and Polyketide cyclase / dehydrase and lipid transport
Csa_6G067360, Csa_7G452370, Csa_6G110860, Csa_6G095330, Csa_4G006040, Csa_3G165610, Csa_3G444610, Csa_2G373410, Csa_2G350290, Csa_1G267770, Csa_1G572420 -> HPT domain superfamily, and Response regulator B-type, plant
Csa_6G067360, Csa_7G452370, Csa_6G110860, Csa_6G095330, Csa_4G006040, Csa_2G350290 -> CHASE domain, and HPT domain superfamily
Csa_7G008430, Csa_7G072880, Csa_7G238400, Csa_5G217670, Csa_5G534970, Csa_5G529950, Csa_5G561760, Csa_4G641660, Csa_4G645980, Csa_4G312880, Csa_3G061000, Csa_3G126810, Csa_3G607120, Csa_3G119640, Csa_3G730890, Csa_3G782840, Csa_3G829040, Csa_3G872040, Csa_3G883020, Csa_2G286450, Csa_1G470460, Csa_1G538170 -> Mixed, incl. Polyketide cyclase/dehydrase, and Ion transport protein
Csa_7G072880, Csa_7G238400, Csa_5G217670, Csa_5G534970, Csa_5G561760, Csa_4G641660, Csa_4G312880, Csa_3G061000, Csa_3G126810, Csa_3G607120, Csa_3G730890, Csa_3G829040, Csa_3G872040, Csa_3G883020, Csa_2G286450, Csa_1G470460, Csa_1G538170 -> Mixed, incl. Polyketide cyclase/dehydrase, and Cyclins are a family of proteins that control the progression of cells through the cell cycle by activating cyclin-dependent kinase (Cdk) enzymes.
Csa_7G072880, Csa_5G534970, Csa_5G561760, Csa_4G641660, Csa_3G061000, Csa_3G126810, Csa_3G730890, Csa_3G829040, Csa_3G883020, Csa_2G286450, Csa_1G470460, Csa_1G538170 -> Mixed, incl. Polyketide cyclase / dehydrase and lipid transport, and Cyclins are a family of proteins that control the progression of cells through the cell cycle by activating cyclin-dependent kinase (Cdk) enzymes.
Csa_5G561760, Csa_4G641660, Csa_3G061000, Csa_3G829040, Csa_3G883020, Csa_1G538170 -> Mixed, incl. Cyclins are a family of proteins that control the progression of cells through the cell cycle by activating cyclin-dependent kinase (Cdk) enzymes., and Pectinesterase, Tyr active site
Csa_7G072880, Csa_5G534970, Csa_3G126810, Csa_3G730890, Csa_2G286450 -> Mixed, incl. Polyketide cyclase / dehydrase and lipid transport, and Cyclins are a family of proteins that control the progression of cells through the cell cycle by activating cyclin-dependent kinase (Cdk) enzymes.
Csa_6G076740, Csa_6G041190, Csa_7G420160, Csa_6G476630, Csa_4G615240, Csa_4G641710, Csa_3G289300, Csa_3G659030, Csa_2G355020, Csa_1G408720, Csa_1G572450, della1, della2, GID1b -> Mixed, incl. DELLA, N-terminal domain superfamily, and Gibberellin binding
Csa_4G641710, Csa_2G355020, Csa_1G408720, della1, GID1b -> F-box protein SNE/GID2, and DELLA, N-terminal domain superfamily
